# RNA biosynthesis > RNA polymerase II-dependent transcription > transcription elongation > SPT4-SPT5 transcription elongation complex > component SPT5

Organism: Trochodendron aralioides
Source: MapMan bin assignment (PLAZA 5.0)

Genes assigned to this bin (2):
- TAR381G0699
- TAR625G1035

Identifier: 15.3.5.3.2
Parent bin: RNA biosynthesis > RNA polymerase II-dependent transcription > transcription elongation > SPT4-SPT5 transcription elongation complex
